Phosphatidylglycerol biosynthesis in Desulfomicrobium apsheronum

Class: Phospholipid metabolism. Proteins placed by automatic annotation (unreviewed entries).

Other members. Genes: SAMN04488082_102271 (A0A1I3QB60)
